L-arabinose degradation via L-ribulose in Leucobacter massiliensis

Class: Carbohydrate degradation. Proteins placed by automatic annotation (unreviewed entries).

Sub-pathway: D-xylulose 5-phosphate from L-arabinose (bacterial route)
Step 1 of 3: L-arabinose isomerase (EC 5.3.1.4). Genes: araA (B4915_01060, A0A2S9QRT3)
  beta-L-arabinopyranose = L-ribulose [RHEA:14821]
